UMP biosynthesis via salvage pathway in Heterodermia speciosa

Class: Pyrimidine metabolism. Proteins placed by automatic annotation (unreviewed entries).

Sub-pathway: UMP from uridine
Step 1 of 1: uridine/cytidine kinase (EC 2.7.1.48). Genes: URK1 (HETSPECPRED_006761, A0A8H3FUS3)
  uridine + ATP = UMP + ADP + H(+) [RHEA:16825]
  cytidine + ATP = CMP + ADP + H(+) [RHEA:24674]
